# Cytoskeleton organisation > microtubular network > Kinesin microtubule-based motor protein activities > motor protein (Kinesin-4)

Organism: Glycine max
Source: MapMan bin assignment (PLAZA 5.0)

Genes assigned to this bin (9):
LOC100802585 LOC100790341 LOC100788498 LOC100817984 LOC100787957 LOC100784439 LOC100789048 LOC100803644 LOC100786770

Identifier: 20.1.3.3
Parent bin: Cytoskeleton organisation > microtubular network > Kinesin microtubule-based motor protein activities
